One subsystem of Gut microbiome atlas model msp_0702, a genome-scale metabolic model of unclassified Barnesiellaceae (metagenomic species pangenome msp_0702): 16 reactions.
The model file names no subsystems; reactions are grouped by the subsystem or pathway that their identifiers have in BiGG, VMH, KEGG or MetaCyc, so a group may be only a fragment of its pathway.

1. (R)-Mevalonate:NAD+ oxidoreductase (CoA-acetylating), EC 1.1.1.88
   2 NAD + CoA + Mevalonic acid <=> 2 NADH + 2 H+ + HMG-CoA  (cytosol)

2. ATP:(R)-5-phosphomevalonate phosphotransferase, EC 2.7.4.2
   ATP + 5-phosphomevalonate <=> ADP + 5-diphosphomevalonate  (cytosol)

3. ATP:(R)-5-diphosphomevalonate carboxy-lyase (dehydrating), EC 4.1.1.33
   ATP + 5-diphosphomevalonate => ADP + Phosphate + CO2 + Isopentenyldiphosphate  (cytosol)

4. Isopentenyl-diphosphate delta3-delta2-isomerase, EC 5.3.3.2
   Isopentenyldiphosphate <=> DMAPP  (cytosol)

5. Dimethylallyl-diphosphate:isopentenyl-diphosphate, EC 2.5.1.1, 2.5.1.10, 2.5.1.29
   Isopentenyldiphosphate + DMAPP => PPi + Geranyldiphosphate  (cytosol)

6. Geranyl-diphosphate:isopentenyl-diphosphate geranyltrans-transferase, EC 2.5.1.1, 2.5.1.10, 2.5.1.29
   Isopentenyldiphosphate + Geranyldiphosphate => PPi + Farnesyldiphosphate  (cytosol)

7. trans,trans-Farnesyl-diphosphate:isopentenyl-diphosphate, EC 2.5.1.29
   Isopentenyldiphosphate + Farnesyldiphosphate => PPi + Geranylgeranyl diphosphate  (cytosol)

8. decaprenyl synthase, EC 2.5.1.91
   7 Isopentenyldiphosphate + Farnesyldiphosphate => 7 PPi + all trans Decaprenyl diphosphate  (cytosol)

9. di-trans,poly-cis-Decaprenyl-diphosphate:isopentenyl-diphosphate, EC 2.5.1.31
   7 Isopentenyldiphosphate + trans,trans,cis-Geranylgeranyl diphosphate => 7 PPi + Bactoprenyl diphosphate  (cytosol)

10. CTP: 2-C-Methyl-D-erythritol 4-phosphate cytidylyltransferase, EC 2.7.7.60
   CTP + 2-C-methyl-D-erythritol4-phosphate <=> PPi + 4--cytidine5-diphospho-2-C-methyl-D-erythritol  (cytosol)

11. ATP: 4-(Cytidine 5'-diphospho)-2-C-methyl-D-erythritol, EC 2.7.1.148
   ATP + 4--cytidine5-diphospho-2-C-methyl-D-erythritol <=> ADP + 2-phospho-4--cytidine5-diphospho-2-C-methyl-D-erythritol  (cytosol)

12. 2-Phospho-4-(cytidine 5'-diphospho)-2-C-methyl-D-erythritol, EC 4.6.1.12
   CMP + 2-C-methyl-D-erythritol2-4-cyclodiphosphate => 2-phospho-4--cytidine5-diphospho-2-C-methyl-D-erythritol  (cytosol)

13. 1-Deoxy-D-xylulose-5-phosphate isomeroreductase, EC 1.1.1.267
   NADP + 2-C-methyl-D-erythritol4-phosphate <=> NADPH + H+ + 1-deoxy-D-xylulose5-phosphate  (cytosol)

14. (E)-4-hydroxy-3-methylbut-2-en-1-yl-diphosphate:oxidized ferredoxinoxidoreductase (hydrating), EC 1.17.7.1
   2-C-methyl-D-erythritol2-4-cyclodiphosphate + 2 Reducedferredoxin <=> H2O + 1-Hydroxy-2-methyl-2-butenyl 4-diphosphate + 2 Oxidizedferredoxin  (cytosol)

15. isopentenyl-diphosphate:NAD(P)+ oxidoreductase, EC 1.17.1.2
   NADPH + H+ + 1-Hydroxy-2-methyl-2-butenyl 4-diphosphate => H2O + NADP + Isopentenyldiphosphate  (cytosol)

16. 1-hydroxy-2-methyl-2-(E)-butenyl 4-diphosphate reductase (dmpp), EC 1.17.1.2
   NADH + H+ + 1-Hydroxy-2-methyl-2-butenyl 4-diphosphate => H2O + NAD + DMAPP  (cytosol)

Subsystem: Terpenoid backbone biosynthesis